Trehalose biosynthesis in Microlunatus kandeliicorticis

Class: Glycan biosynthesis. Proteins placed by automatic annotation (unreviewed entries).

Member: trehalose-phosphatase (EC 3.1.3.12). Genes: FHX74_003431 (A0A7W3IVB8)
  alpha,alpha-trehalose 6-phosphate + H2O = alpha,alpha-trehalose + phosphate [RHEA:23420]
Other members. Genes: FHX74_000640 (A0A7W3IPV7)
